L-methionine biosynthesis via salvage pathway in Nonomuraea jabiensis

Class: Amino-acid biosynthesis. Proteins placed by automatic annotation (unreviewed entries).

Sub-pathway: L-methionine from S-methyl-5-thio-alpha-D-ribose 1-phosphate
Step 1 of 6: S-methyl-5-thioribose-1-phosphate isomerase (EC 5.3.1.23). Genes: mtnA (HD596_006762, A0A7W9GAC4)
  5-(methylsulfanyl)-alpha-D-ribose 1-phosphate = 5-(methylsulfanyl)-D-ribulose 1-phosphate [RHEA:19989]
